A KEGG organism pathway
Organism: Rhizobium johnstonii (Prokaryotes > Bacteria > Alphaproteobacteria > Rhizobium)
The steps and any description are KEGG's general ones. This genome's genes are matched to them by orthology.

[Reactions]
  Homogentisate => 4-Maleylacetoacetate. Homogentisate + Oxygen <=> 4-Maleylacetoacetate (R02519, EC 1.13.11.5). Catalysed by homogentisate 1,2-dioxygenase: hmgA (RL1864).
  4-Maleylacetoacetate <=> 4-Fumarylacetoacetate (R03181, EC 5.2.1.2). Catalysed by maleylacetoacetate isomerase: RL1866, maiA (RL2736).
  4-Fumarylacetoacetate => Fumarate + Acetoacetate. Acetoacetate + Fumarate <=> 4-Fumarylacetoacetate + H2O (R01364, EC 3.7.1.2). Catalysed by fumarylacetoacetate (FAA) hydrolase: RL1865.
  Lactoyl-CoA => (S)-Lactate. Lactoyl-CoA + Acetate <=> (S)-Lactate + Acetyl-CoA (R05508, EC 2.8.3.1). Catalysed by propionate CoA-transferase: pRL100119, pct (pRL120745), RL1821.
  Acrylonitrile => Acrylamide. Acrylamide <=> Acrylonitrile + H2O (R05379, EC 4.2.1.84). Catalysed by nitrile hydratase subunit alpha: nthA (RL3239), pRL110124; nitrile hydratase subunit beta: pRL110125, nhb2 (RL3238).
  Acrylamide => Acrylic acid. Acrylic acid + Ammonia <=> Acrylamide + H2O (R05551, EC 3.5.1.4). Catalysed by amidase: pRL90204.
  3-Vinylcatechol => 2-Hydroxy-6-oxoocta-2,4,7-trienoate. 3-Vinylcatechol + Oxygen <=> 2-Hydroxy-6-oxoocta-2,4,7-trienoate (R05404, EC 1.13.11.2). Catalysed by catechol 2,3-dioxygenase: RL1365.
  Phenylacetonitrile => 2-Phenylacetamide. Phenylacetonitrile + H2O <=> 2-Phenylacetamide (R07854, EC 4.2.1.84). Catalysed by nitrile hydratase subunit alpha: nthA, pRL110124; nitrile hydratase subunit beta: pRL110125, nhb2.
  2-Phenylacetamide => Phenylacetic acid. 2-Phenylacetamide + H2O <=> Phenylacetic acid + Ammonia (R02540, EC 3.5.1.4). Catalysed by amidase: pRL90204.
  Phenylacetonitrile => Phenylacetic acid. Phenylacetonitrile + 2 H2O <=> Phenylacetic acid + Ammonia (R07855, EC 3.5.5.1). Catalysed by nitrilase: pRL80076, RL0660.

This pathway is Styrene degradation - Rhizobium johnstonii.
KEGG pathway rle00643
Class: Metabolism > Xenobiotics biodegradation and metabolism
